AMP biosynthesis via salvage pathway in Pedobacter nyackensis

Class: Purine metabolism. Proteins placed by automatic annotation (unreviewed entries).

Sub-pathway: AMP from ADP
Step 1 of 1: adenylate kinase (EC 2.7.4.3). Genes: adk (SAMN04488101_1148, A0A1W2ENA1)
  AMP + ATP = 2 ADP [RHEA:12973]

Sub-pathway: AMP from adenine
Step 1 of 1: adenine phosphoribosyltransferase (EC 2.4.2.7). Genes: apt (SAMN04488101_11120, A0A1W2EAS3)
  AMP + diphosphate = 5-phospho-alpha-D-ribose 1-diphosphate + adenine [RHEA:16609]
